MAPK signaling pathway - Rousettus aegyptiacus (Egyptian rousette)
KEGG pathway ray04010
Organism: Rousettus aegyptiacus (Egyptian rousette) (Eukaryotes > Animals > Mammals > Chiroptera)
Genes are placed on KEGG's reference pathway by orthology. The organism may not use every step.
Class: Environmental Information Processing > Signal transduction

The mitogen-activated protein kinase (MAPK) cascade is a highly conserved module that is involved in various cellular functions, including cell proliferation, differentiation and migration. Mammals express at least four distinctly regulated groups of MAPKs, extracellular signal-related kinases (ERK)-1/2, Jun amino-terminal kinases (JNK1/2/3), p38 proteins (p38alpha/beta/gamma/delta) and ERK5, that are activated by specific MAPKKs: MEK1/2 for ERK1/2, MKK3/6 for the p38, MKK4/7 (JNKK1/2) for the JNKs, and MEK5 for ERK5. Each MAPKK, however, can be activated by more than one MAPKKK, increasing the complexity and diversity of MAPK signalling. Presumably each MAPKKK confers responsiveness to distinct stimuli. For example, activation of ERK1/2 by growth factors depends on the MAPKKK c-Raf, but other MAPKKKs may activate ERK1/2 in response to pro-inflammatory stimuli.

## Interactions and regulation (reference wiring, genes placed by orthology)
Key: -> activation, -| inhibition, => induced expression, =| repressed expression, --- binding, -+- dissociation, ..> indirect effect, -/- lost interaction, ... state change.
3',5'-Cyclic AMP -> RAPGEF2; PRKACB/PRKACA
RAPGEF2 -> HRAS group (HRAS, KRAS, NRAS, RRAS, RRAS2, MRAS)
HRAS group -> BRAF; RAF1; ARAF
HRAS group is linked to MAP3K1 (relation type not given)
ARAF -> MAP2K1; MAP2K2 (phosphorylation)
MAP2K2 phosphorylates MAPK1/MAPK3
MAPK1/MAPK3 --- LAMTOR3
MAPK1/MAPK3 phosphorylates MAPT, STMN1, PLA2G4E group (PLA2G4E, PLA2G4B, PLA2G4F, PLA2G4D, PLA2G4A, 107514503 [PLA2G4]), MKNK2/MKNK1, RPS6KA3 group (RPS6KA3, RPS6KA2, RPS6KA1, RPS6KA6), ELK1, ELK4 and the complex of MYC + MAX
LAMTOR3 --- MAP2K1; MAP2K2
MAP2K1 phosphorylates MAPK1/MAPK3
RPS6KA3 group phosphorylates ATF4
MKNK2/MKNK1 phosphorylates ATF4
RAF1 phosphorylates MAP2K1 and MAP2K2
BRAF phosphorylates MAP2K1 and MAP2K2
MAP3K1 phosphorylates CHUK/IKBKB/IKBKG, MAP2K4, MAP2K1 and MAP2K2
CHUK/IKBKB/IKBKG ..> NFKB1 group (NFKB1, NFKB2, RELA, RELB)
MAP2K4 --- MAPK8IP3; CRKL/CRK/107518179 [CRK]; FLNA; ARRB2/ARRB1
MAP2K4 phosphorylates MAPK8/MAPK9/MAPK10
MAPK8IP3 --- MAP3K1
MAPK8/MAPK9/MAPK10 --- MAPK8IP3; CRKL/CRK/107518179 [CRK]
MAPK8/MAPK9/MAPK10 phosphorylates JUN/FOS, JUND, ELK1 and TP53
MAPK8/MAPK9/MAPK10 -| NFATC1; NFATC3 (phosphorylation)
PRKACB/PRKACA phosphorylates RAP1A/RAP1B
RAP1A/RAP1B -> BRAF
Diacylglycerol -> PRKCA/PRKCB/PRKCG; PRKACB/PRKACA
PRKCA/PRKCB/PRKCG phosphorylates HRAS group and RAF1
CACNA1A group (CACNA1A, CACNA1B, CACNA1C, CACNA1D, CACNA1E, CACNA1F, CACNA1G, CACNA1H, CACNA1I, CACNA1S, CACNA2D1, CACNA2D2, CACNA2D3, CACNA2D4, CACNB1, CACNB2, CACNB3, CACNB4, CACNG1, CACNG2, CACNG3, CACNG4, CACNG5, CACNG6, CACNG7, CACNG8) is linked to RASGRF1/RASGRF2 and RASGRP1 group (RASGRP1, RASGRP2, RASGRP3, RASGRP4) via Calcium cation
RASGRP1 group -> HRAS group
RASGRF1/RASGRF2 -> HRAS group
EGF group (EGF, TGFA, EREG, AREG, FGF1, FGF2, FGF8, FGF22, FGF7, FGF20, FGF3, FGF4, FGF16, FGF17, FGF18, FGF6, FGF9, FGF5, FGF10, FGF19, FGF21, FGF23, NGF, BDNF, NTF3, NTF4, INS, IGF1, IGF2, PDGFA, PDGFB, PDGFC, PDGFD, CSF1, KITLG, FLT3LG, VEGFA, VEGFB, PGF, VEGFD, VEGFC, HGF, ANGPT1, ANGPT2, ANGPT4, EFNA5, EFNA2, EFNA1, EFNA3, EFNA4, GDNF, ARTN, PSPN, 107510979 [NRTN], 107511370 [NRTN]) -> EGFR group (EGFR, ERBB2, ERBB3, ERBB4, FGFR1, FGFR2, FGFR3, FGFR4, NGFR, NTRK1, NTRK2, INSR, IGF1R, PDGFRA, PDGFRB, CSF1R, KIT, FLT3, FLT1, FLT4, KDR, MET, TEK, EPHA2, RET, 107498919 [FLT1])
GNA12/GNG14/GNG12 -> RASA2
RASA2 -| HRAS group
SOS2/SOS1 --- GRB2
SOS2/SOS1 -> HRAS group
GRB2 --- EGFR group
NF1 -| HRAS group
RASA1 -| HRAS group
PTPRR group (PTPRR, PTPN5, PTPN7, DUSP3) -| MAPK1/MAPK3 (dephosphorylation)
DUSP1 group (DUSP1, DUSP7, DUSP4, DUSP8, DUSP2, DUSP5, DUSP16, DUSP6, DUSP9, DUSP10) -| MAPK1/MAPK3 (dephosphorylation)
HSPA1A group (HSPA1A, HSPA8, HSPA2, 107498470 [HSPA1_6_8], 107498471 [HSPA1_6_8]) -| MAPK8/MAPK9/MAPK10
PPP3CC group (PPP3CC, PPP3CB, PPP3CA, PPP3R2, PPP3R1) dephosphorylates NFATC1 and NFATC3
the complex of SRF + ELK4 + ELK1 => FOS
SRF --- ELK1; ELK4
RAC1 group (RAC1, CDC42, RAC2, RAC3) -> MAP3K1; PAK1/PAK2
PAK1/PAK2 phosphorylates MAP3K2/MAP3K3
MAP4K4 phosphorylates MAP3K1
MAP4K3 phosphorylates MAP3K1
MAP3K9/MAP3K10/MAP3K21 phosphorylates MAP2K7
MAP2K7 --- MAPK8IP3
MAP2K7 phosphorylates MAPK8/MAPK9/MAPK10
MAP3K8 phosphorylates MAP3K14, CHUK/IKBKB/IKBKG, MAP2K1 and MAP2K2
MAP3K14 ..> NFKB1 group
MAP3K14 phosphorylates CHUK/IKBKB/IKBKG
PPM1A -| MAP2K3; MAP2K6; MAP2K7; MAP2K4 (dephosphorylation)
MAP2K6 phosphorylates MAPK14 group (MAPK14, MAPK13, MAPK12, MAPK11)
MAPK14 group phosphorylates ATF2, ELK1, TP53, ELK4, DDIT3, MAX, MEF2C, MAPKAPK5, MAPKAPK2/MAPKAPK3, RPS6KA5/RPS6KA4 and CDC25B
RPS6KA5/RPS6KA4 phosphorylates ATF4
MAPKAPK2/MAPKAPK3 phosphorylates HSPB1 and ATF4
MAPKAPK5 phosphorylates HSPB1
MAP2K3 phosphorylates MAPK14 group
MAPK8IP1/MAPK8IP2 --- MAPK8/MAPK9/MAPK10; MAP2K7; MAP3K11; MAP4K1
MAP4K1 phosphorylates MAP3K11
MAP3K11 --- MAPK8IP3
MAP3K11 phosphorylates MAP2K7
DUSP7 group (DUSP7, DUSP4, DUSP8, DUSP2, DUSP5, DUSP16, DUSP9, DUSP10) -| MAPK8/MAPK9/MAPK10; MAPK14 group (dephosphorylation)
MECOM -| MAPK8/MAPK9/MAPK10
TNF -> TNFRSF1A
TNFRSF1A is linked to TRADD (relation type not given)
TRADD -> TRAF2
TRADD -> CASP3 (indirect effect)
CASP3 -> STK4/STK3; PAK1/PAK2; MAP3K1
TRAF2 -> MAP4K2; MAP3K5; MAP3K1; TAB1
TAB1 -> MAP3K7
MAP3K7 phosphorylates MAP3K14, CHUK/IKBKB/IKBKG, MAP2K3, MAP2K6 and NLK
MAP3K5 phosphorylates MAP2K3 and MAP2K6
IL1A/IL1B -> IL1R1/IL1RAP
IL1R1/IL1RAP -> MYD88
MYD88 -> IRAK1/IRAK4
IRAK1/IRAK4 -> TRAF6 (indirect effect)
TRAF6 --- TAB1
FASLG -> FAS
FAS -> DAXX
DAXX -> MAP3K5
TGFB1/TGFB2/TGFB3 -> TGFBR2/TGFBR1
TGFBR2/TGFBR1 -> DAXX
Lipopolysaccharide -> CD14
CD14 ..> TAB1
MAP3K12/MAP3K13 phosphorylates MAP2K7
MAP3K20 phosphorylates MAP2K7
MAP3K6 phosphorylates MAP2K3 and MAP2K6
AKT1/AKT3/AKT2 -| MAP3K5; MAP2K4 (phosphorylation)
PTPRR group -| MAPK8/MAPK9/MAPK10; MAPK14 group (dephosphorylation)
GADD45G/GADD45B/GADD45A -> MAP3K4
MAP3K4 -> MAP2K3; MAP2K6 (phosphorylation)
TAB2 --- TRAF6
TAB2 -> MAP3K7
ECSIT --- TRAF6
TAOK1/TAOK3/TAOK2 -> MAP2K3; MAP2K6 (phosphorylation)
PPM1B -| MAP3K7 (dephosphorylation)
PPP5C -| MAP3K5 (dephosphorylation)
MAP2K5 phosphorylates MAPK7
MAPK7 phosphorylates NR4A1

## Genes
CASP3 (107510456): caspase-3 [K02187; EC 3.4.22.56]
DAXX (107511976): death domain-associated protein 6 [K02308]
NFKB1 (107517900): nuclear factor NF-kappa-B p105 subunit isoform X1 [K02580]
NGF (107499858): beta-nerve growth factor [K02582]
NGFR (107517615): tumor necrosis factor receptor superfamily member 16 [K02583]
PRKCA (107510307): protein kinase C alpha type isoform X1 [K02677; EC 2.7.11.13]
HRAS (107507127): GTPase HRas isoform X1 [K02833]
SOS2 (107511436): son of sevenless homolog 2 [K03099]
SOS1 (107519446): son of sevenless homolog 1 isoform X1 [K03099]
TNF (107498497): tumor necrosis factor [K03156]
TNFRSF1A (107519788): tumor necrosis factor receptor superfamily member 1A isoform X1 [K03158]
TRADD (107520081): tumor necrosis factor receptor type 1-associated DEATH domain protein isoform X2 [K03171]
TRAF2 (107503081): TNF receptor-associated factor 2 isoform X3 [K03173; EC 2.3.2.27]
TRAF6 (107499247): TNF receptor-associated factor 6 [K03175; EC 2.3.2.27]
NTRK1 (107521477): high affinity nerve growth factor receptor isoform X1 [K03176; EC 2.7.10.1]
HSPA1A (107498469): heat shock 70 kDa protein 1A [K03283]
107498470: LOW QUALITY PROTEIN: heat shock 70 kDa protein 1-like [K03283]
107498471: heat shock 70 kDa protein 1-like isoform X1 [K03283]
HSPA8 (107503644): heat shock cognate 71 kDa protein [K03283]
HSPA2 (107509320): heat shock-related 70 kDa protein 2 [K03283]
CACNA1A (107519399): voltage-dependent P/Q-type calcium channel subunit alpha-1A isoform X1 [K04344]
PRKACB (107511590): cAMP-dependent protein kinase catalytic subunit beta isoform X1 [K04345; EC 2.7.11.11]
PRKACA (107519437): cAMP-dependent protein kinase catalytic subunit alpha [K04345; EC 2.7.11.11]
GNA12 (107521430): guanine nucleotide-binding protein subunit alpha-12 isoform X1 [K04346]
GNG14 (107519408): putative guanine nucleotide-binding protein G(I)/G(S)/G(O) subunit gamma-14 [K04347]
GNG12 (107520565): guanine nucleotide-binding protein G(I)/G(S)/G(O) subunit gamma-12 [K04347]
PPP3CC (107509227): serine/threonine-protein phosphatase 2B catalytic subunit gamma isoform isoform X1 [K04348; EC 3.1.3.16]
PPP3CB (107516843): serine/threonine-protein phosphatase 2B catalytic subunit beta isoform isoform X1 [K04348; EC 3.1.3.16]
PPP3CA (107517885): serine/threonine-protein phosphatase 2B catalytic subunit alpha isoform isoform X3 [K04348; EC 3.1.3.16]
RASGRF1 (107500381): Ras-specific guanine nucleotide-releasing factor 1 [K04349]
RASGRP1 (107514450): RAS guanyl-releasing protein 1 [K04350]
RASA1 (107499531): Ras GTPase-activating protein 1 [K04352]
RAP1A (107499843): ras-related protein Rap-1A [K04353]
BDNF (107512170): LOW QUALITY PROTEIN: brain-derived neurotrophic factor [K04355]
NTF3 (107519832): neurotrophin-3 [K04356]
EGF (107508819): pro-epidermal growth factor isoform X1 [K04357]
FGF8 (107497786): fibroblast growth factor 8 isoform X1 [K04358]
FGF22 (107500922): fibroblast growth factor 22 [K04358]
FGF7 (107501960): fibroblast growth factor 7 [K04358]
FGF20 (107502706): fibroblast growth factor 20 [K04358]
FGF3 (107503931): fibroblast growth factor 3 [K04358]
FGF4 (107503977): fibroblast growth factor 4 [K04358]
FGF16 (107507115): fibroblast growth factor 16 [K04358]
FGF17 (107509200): fibroblast growth factor 17 isoform X1 [K04358]
FGF18 (107511020): fibroblast growth factor 18 [K04358]
FGF6 (107513447): fibroblast growth factor 6 [K04358]
FGF9 (107514447): fibroblast growth factor 9 [K04358]
FGF5 (107516440): fibroblast growth factor 5 [K04358]
FGF10 (107518965): fibroblast growth factor 10 [K04358]
PDGFA (107497394): platelet-derived growth factor subunit A isoform X2 [K04359]
NTRK2 (107502751): BDNF/NT-3 growth factors receptor isoform X1 [K04360; EC 2.7.10.1]
EGFR (107498193): epidermal growth factor receptor isoform X1 [K04361; EC 2.7.10.1]
FGFR1 (107515961): fibroblast growth factor receptor 1 isoform X1 [K04362; EC 2.7.10.1]
PDGFRA (107499793): platelet-derived growth factor receptor alpha isoform X1 [K04363; EC 2.7.10.1]
GRB2 (107503781): growth factor receptor-bound protein 2 [K04364]
BRAF (107504052): serine/threonine-protein kinase B-raf isoform X2 [K04365; EC 2.7.11.1]
RAF1 (107519729): RAF proto-oncogene serine/threonine-protein kinase isoform X1 [K04366; EC 2.7.11.1]
MAP2K1 (107508942): dual specificity mitogen-activated protein kinase kinase 1 isoform X1 [K04368; EC 2.7.12.2]
MAP2K2 (107510634): dual specificity mitogen-activated protein kinase kinase 2 isoform X1 [K04369; EC 2.7.12.2]
LAMTOR3 (107517929): ragulator complex protein LAMTOR3 [K04370]
MAPK1 (107497830): mitogen-activated protein kinase 1 [K04371; EC 2.7.11.24]
MAPK3 (107515836): mitogen-activated protein kinase 3 isoform X1 [K04371; EC 2.7.11.24]
MKNK2 (107498881): MAP kinase-interacting serine/threonine-protein kinase 2 isoform X1 [K04372; EC 2.7.11.1]
MKNK1 (107517913): MAP kinase-interacting serine/threonine-protein kinase 1 isoform X1 [K04372; EC 2.7.11.1]
RPS6KA3 (107500168): ribosomal protein S6 kinase alpha-3 isoform X5 [K04373; EC 2.7.11.1]
RPS6KA2 (107501695): ribosomal protein S6 kinase alpha-2 isoform X3 [K04373; EC 2.7.11.1]
RPS6KA1 (107503561): ribosomal protein S6 kinase alpha-1 isoform X1 [K04373; EC 2.7.11.1]
RPS6KA6 (107519754): ribosomal protein S6 kinase alpha-6 isoform X1 [K04373; EC 2.7.11.1]
ATF4 (107500816): cyclic AMP-dependent transcription factor ATF-4 [K04374]
ELK1 (107509357): ETS domain-containing protein Elk-1 [K04375]
ELK4 (107508720): ETS domain-containing protein Elk-4 [K04376]
MYC (107506202): myc proto-oncogene protein [K04377]
SRF (107501984): serum response factor [K04378]
FOS (107498912): proto-oncogene c-Fos [K04379]
MAPT (107508176): microtubule-associated protein tau isoform X1 [K04380]
STMN1 (107502537): stathmin 1 [K04381]
IL1A (107514909): interleukin-1 alpha [K04383]
IL1R1 (107498102): interleukin-1 receptor type 1 [K04386]
TGFBR2 (107508791): TGF-beta receptor type-2 [K04388; EC 2.7.11.30]
FASLG (107512052): tumor necrosis factor ligand superfamily member 6 [K04389]
FAS (107502212): tumor necrosis factor receptor superfamily member 6 isoform X1 [K04390]
CD14 (107521575): monocyte differentiation antigen CD14 [K04391]
RAC1 (107515925): ras-related C3 botulinum toxin substrate 1 isoform X2 [K04392]
CDC42 (107513058): cell division control protein 42 homolog isoform X1 [K04393]
GADD45G (107499083): growth arrest and DNA damage-inducible protein GADD45 gamma [K04402]
GADD45B (107520147): growth arrest and DNA damage-inducible protein GADD45 beta [K04402]
GADD45A (107520573): growth arrest and DNA damage-inducible protein GADD45 alpha [K04402]
TAB1 (107500809): TGF-beta-activated kinase 1 and MAP3K7-binding protein 1 [K04403]
TAB2 (107518453): TGF-beta-activated kinase 1 and MAP3K7-binding protein 2 isoform X1 [K04404]
ECSIT (107515114): evolutionarily conserved signaling intermediate in Toll pathway [K04405]
MAP4K3 (107509599): mitogen-activated protein kinase kinase kinase kinase 3 isoform X1 [K04406; EC 2.7.11.1]
MAP4K4 (107498101): mitogen-activated protein kinase kinase kinase kinase 4 isoform X1 [K04407; EC 2.7.11.1]
MAP4K1 (107520954): mitogen-activated protein kinase kinase kinase kinase 1 [K04408; EC 2.7.11.1]
PAK1 (107519160): serine/threonine-protein kinase PAK 1 isoform X1 [K04409; EC 2.7.11.1]
PAK2 (107505275): serine/threonine-protein kinase PAK 2 [K04410; EC 2.7.11.1]
STK4 (107514562): serine/threonine-protein kinase 4 [K04411]
STK3 (107517276): serine/threonine-protein kinase 3 isoform X1 [K04412]
MAP4K2 (107517182): mitogen-activated protein kinase kinase kinase kinase 2 isoform X1 [K04414; EC 2.7.11.1]
MAP3K8 (107518939): mitogen-activated protein kinase kinase kinase 8 [K04415; EC 2.7.11.25]
MAP3K1 (107518617): mitogen-activated protein kinase kinase kinase 1 isoform X1 [K04416; EC 2.7.11.25]
MAP3K9 (107508239): mitogen-activated protein kinase kinase kinase 9 isoform X1 [K04417; EC 2.7.11.25]
MAP3K10 (107521797): LOW QUALITY PROTEIN: mitogen-activated protein kinase kinase kinase 10 [K04418; EC 2.7.11.25]
MAP3K11 (107497495): mitogen-activated protein kinase kinase kinase 11 isoform X1 [K04419; EC 2.7.11.25]
MAP3K2 (107516884): mitogen-activated protein kinase kinase kinase 2 [K04420; EC 2.7.11.25]
MAP3K3 (107501901): mitogen-activated protein kinase kinase kinase 3 isoform X1 [K04421; EC 2.7.11.25]
MAP3K13 (107518243): mitogen-activated protein kinase kinase kinase 13 [K04422; EC 2.7.11.25]
MAP3K12 (107509857): mitogen-activated protein kinase kinase kinase 12 isoform X1 [K04423; EC 2.7.11.25]
MAP3K20 (107505142): mitogen-activated protein kinase kinase kinase MLT isoform X1 [K04424; EC 2.7.11.25]
MAP3K6 (107503588): mitogen-activated protein kinase kinase kinase 6 isoform X1 [K04425; EC 2.7.11.25]
MAP3K5 (107521291): mitogen-activated protein kinase kinase kinase 5 isoform X1 [K04426; EC 2.7.11.25]
MAP3K7 (107508648): mitogen-activated protein kinase kinase kinase 7 isoform X1 [K04427; EC 2.7.11.25]
MAP3K4 (107514741): mitogen-activated protein kinase kinase kinase 4 isoform X4 [K04428; EC 2.7.11.25]
TAOK1 (107507760): LOW QUALITY PROTEIN: serine/threonine-protein kinase TAO1 [K04429; EC 2.7.11.1]
TAOK3 (107513168): serine/threonine-protein kinase TAO3 [K04429; EC 2.7.11.1]
TAOK2 (107515843): serine/threonine-protein kinase TAO2 isoform X1 [K04429; EC 2.7.11.1]
MAP2K4 (107517401): dual specificity mitogen-activated protein kinase kinase 4 isoform X1 [K04430; EC 2.7.12.2]
MAP2K7 (107519926): dual specificity mitogen-activated protein kinase kinase 7 isoform X1 [K04431; EC 2.7.12.2]
MAP2K3 (107506757): dual specificity mitogen-activated protein kinase kinase 3 [K04432; EC 2.7.12.2]
MAP2K6 (107510279): dual specificity mitogen-activated protein kinase kinase 6 isoform X1 [K04433; EC 2.7.12.2]
MAPK8IP1 (107511871): mitogen-activated protein kinase 8 interacting protein 1 [K04434]
MAPK8IP2 (107500272): LOW QUALITY PROTEIN: C-Jun-amino-terminal kinase-interacting protein 2 [K04435]
MAPK8IP3 (107506017): mitogen-activated protein kinase 8 interacting protein 3 [K04436]
FLNA (107499467): LOW QUALITY PROTEIN: filamin-A [K04437]
CRKL (107497859): crk-like protein [K04438]
CRK (107507729): adapter molecule crk isoform X1 [K04438]
107518179: C-crk adapter molecule crk [K04438]
ARRB2 (107509496): beta-arrestin-2 isoform X1 [K04439]
ARRB1 (107519169): beta-arrestin-1 isoform X1 [K04439]
MAPK8 (107509910): mitogen-activated protein kinase 8 isoform X1 [K04440; EC 2.7.11.24]
MAPK9 (107512328): mitogen-activated protein kinase 9 isoform X1 [K04440; EC 2.7.11.24]
MAPK10 (107515392): mitogen-activated protein kinase 10 isoform X1 [K04440; EC 2.7.11.24]
MAPK14 (107497883): mitogen-activated protein kinase 14 isoform X1 [K04441; EC 2.7.11.24]
MAPK13 (107497895): mitogen-activated protein kinase 13 [K04441; EC 2.7.11.24]
MAPK12 (107500264): mitogen-activated protein kinase 12 isoform X1 [K04441; EC 2.7.11.24]
MAPK11 (107500274): mitogen-activated protein kinase 11 isoform X4 [K04441; EC 2.7.11.24]
MAPKAPK5 (107513262): MAP kinase-activated protein kinase 5 isoform X1 [K04442; EC 2.7.11.1]
MAPKAPK2 (107502219): MAP kinase-activated protein kinase 2 [K04443; EC 2.7.11.1]
MAPKAPK3 (107504157): MAP kinase-activated protein kinase 3 isoform X1 [K04444; EC 2.7.11.1]
RPS6KA5 (107515442): ribosomal protein S6 kinase alpha-5 isoform X1 [K04445; EC 2.7.11.1]
NFATC1 (107500851): nuclear factor of activated T-cells, cytoplasmic 1 isoform X2 [K04446]
JUN (107518352): transcription factor AP-1 [K04448]
JUND (107521633): transcription factor jun-D [K04449]
ATF2 (107504977): cyclic AMP-dependent transcription factor ATF-2 isoform X1 [K04450]
TP53 (107515689): cellular tumor antigen p53 isoform X1 [K04451]
DDIT3 (107501502): DNA damage-inducible transcript 3 protein [K04452]
MAX (107509313): Max protein [K04453]
MEF2C (107497138): myocyte-specific enhancer factor 2C isoform X1 [K04454]
HSPB1 (107511798): heat shock protein beta-1 [K04455]
AKT1 (107498395): RAC-alpha serine/threonine-protein kinase [K04456; EC 2.7.11.1]
AKT3 (107513978): RAC-gamma serine/threonine-protein kinase isoform X1 [K04456; EC 2.7.11.1]
AKT2 (107521783): RAC-beta serine/threonine-protein kinase isoform X1 [K04456; EC 2.7.11.1]
PPM1A (107519577): protein phosphatase 1A isoform X1 [K04457; EC 3.1.3.16]
PTPRR (107514516): receptor-type tyrosine-protein phosphatase R [K04458; EC 3.1.3.48]
DUSP7 (107504174): dual specificity protein phosphatase 7 [K04459; EC 3.1.3.16, 3.1.3.48]
DUSP4 (107505790): dual specificity protein phosphatase 4 isoform X1 [K04459; EC 3.1.3.16, 3.1.3.48]
DUSP8 (107507574): LOW QUALITY PROTEIN: dual specificity protein phosphatase 8 [K04459; EC 3.1.3.16, 3.1.3.48]
DUSP2 (107509950): dual specificity protein phosphatase 2 [K04459; EC 3.1.3.16, 3.1.3.48]
DUSP5 (107511387): dual specificity protein phosphatase 5 [K04459; EC 3.1.3.16, 3.1.3.48]
DUSP16 (107516548): dual specificity protein phosphatase 16 [K04459; EC 3.1.3.16, 3.1.3.48]
PPP5C (107516001): serine/threonine-protein phosphatase 5 [K04460; EC 3.1.3.16]
PPM1B (107509574): protein phosphatase 1B isoform X1 [K04461; EC 3.1.3.16]
MECOM (107512516): MDS1 and EVI1 complex locus protein EVI1 isoform X1 [K04462; EC 2.1.1.367]
MAP2K5 (107508930): dual specificity mitogen-activated protein kinase kinase 5 isoform X1 [K04463; EC 2.7.12.2]
MAPK7 (107511070): mitogen-activated protein kinase 7 isoform X2 [K04464; EC 2.7.11.24]
NR4A1 (107509823): nuclear receptor subfamily 4 group A member 1 [K04465]
MAP3K14 (107508165): mitogen-activated protein kinase kinase kinase 14 [K04466; EC 2.7.11.25]
CHUK (107499756): inhibitor of nuclear factor kappa-B kinase subunit alpha isoform X1 [K04467; EC 2.7.11.10]
NLK (107497403): serine/threonine-protein kinase NLK [K04468; EC 2.7.11.24]
NFKB2 (107515580): nuclear factor NF-kappa-B p100 subunit isoform X1 [K04469]
IL1B (107514900): interleukin-1 beta isoform X1 [K04519]
INS (107513269): insulin isoform X1 [K04526]
INSR (107519908): insulin receptor isoform X1 [K04527; EC 2.7.10.1]
TGFBR1 (107500589): TGF-beta receptor type-1 isoform X1 [K04674; EC 2.7.11.30]
IL1RAP (107505912): interleukin 1 receptor accessory protein [K04723]
MYD88 (107499600): myeloid differentiation primary response protein MyD88 [K04729]
IRAK1 (107517734): interleukin-1 receptor-associated kinase 1 [K04730; EC 2.7.11.1]
IRAK4 (107511752): interleukin-1 receptor-associated kinase 4 [K04733; EC 2.7.11.1]
RELA (107497522): transcription factor p65 [K04735]
CACNA1B (107505355): voltage-dependent N-type calcium channel subunit alpha-1B isoform X4 [K04849]
CACNA1C (107500540): voltage-dependent L-type calcium channel subunit alpha-1C isoform X1 [K04850]
CACNA1D (107516535): voltage-dependent L-type calcium channel subunit alpha-1D isoform X12 [K04851]
CACNA1E (107509004): voltage-dependent R-type calcium channel subunit alpha-1E isoform X1 [K04852]
CACNA1F (107514999): voltage-dependent L-type calcium channel subunit alpha-1F isoform X1 [K04853]
CACNA1G (107517573): voltage-dependent T-type calcium channel subunit alpha-1G isoform X1 [K04854]
CACNA1H (107506097): voltage-dependent T-type calcium channel subunit alpha-1H isoform X1 [K04855]
CACNA1I (107500818): voltage-dependent T-type calcium channel subunit alpha-1I isoform X2 [K04856]
CACNA1S (107513628): voltage-dependent L-type calcium channel subunit alpha-1S [K04857]
CACNA2D1 (107501281): voltage-dependent calcium channel subunit alpha-2/delta-1 isoform X1 [K04858]
CACNA2D2 (107513293): LOW QUALITY PROTEIN: voltage-dependent calcium channel subunit alpha-2/delta-2 [K04859]
CACNA2D3 (107516533): LOW QUALITY PROTEIN: voltage-dependent calcium channel subunit alpha-2/delta-3 [K04860]
CACNA2D4 (107500543): voltage-dependent calcium channel subunit alpha-2/delta-4 [K04861]
CACNB1 (107520701): voltage-dependent L-type calcium channel subunit beta-1 isoform X1 [K04862]
CACNB2 (107513663): voltage-dependent L-type calcium channel subunit beta-2 isoform X1 [K04863]
CACNB3 (107514227): voltage-dependent L-type calcium channel subunit beta-3 isoform X1 [K04864]
CACNB4 (107513916): voltage-dependent L-type calcium channel subunit beta-4 isoform X1 [K04865]
CACNG1 (107510248): voltage-dependent calcium channel gamma-1 subunit [K04866]
CACNG2 (107519239): voltage-dependent calcium channel gamma-2 subunit [K04867]
CACNG3 (107508836): voltage-dependent calcium channel gamma-3 subunit [K04868]
CACNG4 (107510310): voltage-dependent calcium channel gamma-4 subunit [K04869]
CACNG5 (107510308): voltage-dependent calcium channel gamma-5 subunit [K04870]
CACNG6 (107503034): voltage-dependent calcium channel gamma-6 subunit [K04871]
CACNG7 (107503063): voltage-dependent calcium channel gamma-7 subunit [K04872]
CACNG8 (107503036): LOW QUALITY PROTEIN: voltage-dependent calcium channel gamma-8 subunit [K04873]
ERBB2 (107520699): receptor tyrosine-protein kinase erbB-2 isoform X1 [K05083; EC 2.7.10.1]
ERBB3 (107521255): receptor tyrosine-protein kinase erbB-3 [K05084; EC 2.7.10.1]
ERBB4 (107517636): receptor tyrosine-protein kinase erbB-4 isoform X1 [K05085; EC 2.7.10.1]
IGF1R (107509347): insulin-like growth factor 1 receptor isoform X1 [K05087; EC 2.7.10.1]
PDGFRB (107497163): platelet-derived growth factor receptor beta [K05089; EC 2.7.10.1]
CSF1R (107513557): macrophage colony-stimulating factor 1 receptor isoform X1 [K05090; EC 2.7.10.1]
KIT (107499790): mast/stem cell growth factor receptor Kit isoform X1 [K05091; EC 2.7.10.1]
FLT3 (107514324): receptor-type tyrosine-protein kinase FLT3 isoform X1 [K05092; EC 2.7.10.1]
FGFR2 (107512997): fibroblast growth factor receptor 2 isoform X1 [K05093; EC 2.7.10.1]
FGFR3 (107518024): fibroblast growth factor receptor 3 isoform X1 [K05094; EC 2.7.10.1]
FGFR4 (107517559): fibroblast growth factor receptor 4 isoform X1 [K05095; EC 2.7.10.1]
107498919: LOW QUALITY PROTEIN: vascular endothelial growth factor receptor kdr-like [K05096; EC 2.7.10.1]
FLT1 (107514322): vascular endothelial growth factor receptor 1 isoform X1 [K05096; EC 2.7.10.1]
FLT4 (107512332): vascular endothelial growth factor receptor 3 isoform X1 [K05097; EC 2.7.10.1]
KDR (107520899): vascular endothelial growth factor receptor 2 [K05098; EC 2.7.10.1]
MET (107497465): hepatocyte growth factor receptor isoform X1 [K05099; EC 2.7.10.1]
EPHA2 (107501839): ephrin type-A receptor 2 isoform X1 [K05103; EC 2.7.10.1]
TEK (107516483): angiopoietin-1 receptor [K05121; EC 2.7.10.1]
RET (107517623): proto-oncogene tyrosine-protein kinase receptor Ret isoform X2 [K05126; EC 2.7.10.1]
VEGFA (107502007): vascular endothelial growth factor A isoform X2 [K05448]
VEGFD (107497293): vascular endothelial growth factor D [K05449]
VEGFC (107521392): vascular endothelial growth factor C [K05449]
PDGFC (107507553): platelet-derived growth factor C isoform X1 [K05450]
PDGFD (107520204): platelet-derived growth factor D isoform X1 [K05450]
GDNF (107509721): glial cell line-derived neurotrophic factor isoform X1 [K05452]
CSF1 (107516132): macrophage colony-stimulating factor 1 isoform X1 [K05453]
FLT3LG (107498817): fms-related tyrosine kinase 3 ligand isoform X1 [K05454]
IGF1 (107501166): insulin-like growth factor I isoform X1 [K05459]
HGF (107501285): hepatocyte growth factor isoform X1 [K05460]
KITLG (107508690): LOW QUALITY PROTEIN: kit ligand [K05461]
EFNA5 (107497396): ephrin-A5 isoform X1 [K05462]
EFNA2 (107500908): LOW QUALITY PROTEIN: ephrin-A2 [K05462]
EFNA1 (107505460): ephrin-A1 [K05462]
EFNA3 (107505461): ephrin-A3 isoform X1 [K05462]
EFNA4 (107505463): ephrin-A4 [K05462]
ANGPT1 (107512193): angiopoietin-1 isoform X1 [K05465]
ANGPT2 (107504264): angiopoietin-2 isoform X1 [K05466]
ANGPT4 (107512910): angiopoietin-4 [K05467]
CDC25B (107506543): LOW QUALITY PROTEIN: M-phase inducer phosphatase 2 [K05866; EC 3.1.3.48]
PPP3R2 (107499586): calcineurin subunit B type 2 [K06268]
PPP3R1 (107506933): calcineurin subunit B type 1 [K06268]
IKBKB (107501353): inhibitor of nuclear factor kappa-B kinase subunit beta isoform X1 [K07209; EC 2.7.11.10]
IKBKG (107499585): NF-kappa-B essential modulator isoform X1 [K07210]
KRAS (107497434): GTPase KRas isoform X1 [K07827]
NRAS (107499847): LOW QUALITY PROTEIN: GTPase NRas [K07828]
RRAS (107498824): ras-related protein R-Ras isoform X1 [K07829]
RRAS2 (107521687): ras-related protein R-Ras2 [K07830]
MRAS (107513955): ras-related protein M-Ras isoform X1 [K07831]
RAP1B (107512678): ras-related protein Rap-1b [K07836]
RAC2 (107519267): ras-related C3 botulinum toxin substrate 2 [K07860]
RAC3 (107520254): ras-related C3 botulinum toxin substrate 3 isoform X1 [K07861]
RAPGEF2 (107511410): LOW QUALITY PROTEIN: rap guanine nucleotide exchange factor 2 [K08018]
NF1 (107497399): neurofibromin 1 [K08052]
RASA2 (107509413): ras GTPase-activating protein 2 isoform X1 [K08053]
TGFA (107519111): protransforming growth factor alpha [K08774]
ARAF (107509353): serine/threonine-protein kinase A-Raf isoform X1 [K08845; EC 2.7.11.1]
RELB (107513505): transcription factor RelB [K09253]
AREG (107515312): amphiregulin [K09782]
EREG (107515330): proepiregulin [K09784]
RASGRF2 (107499323): Ras-specific guanine nucleotide-releasing factor 2 [K12326]
RASGRP2 (107517268): RAS guanyl-releasing protein 2 isoform X1 [K12361]
RASGRP3 (107505744): ras guanyl-releasing protein 3 isoform X1 [K12362]
RASGRP4 (107520966): RAS guanyl-releasing protein 4 [K12363]
NTF4 (107498806): neurotrophin-4 [K12457]
TGFB1 (107505490): transforming growth factor beta-1 proprotein isoform X1 [K13375]
TGFB2 (107520844): transforming growth factor beta-2 proprotein isoform X1 [K13376]
TGFB3 (107498899): transforming growth factor beta-3 proprotein [K13377]
IGF2 (107513179): insulin-like growth factor II isoform X1 [K13769]
PLA2G4E (107510914): cytosolic phospholipase A2 epsilon [K16342; EC 3.1.1.4]
PLA2G4B (107510922): cytosolic phospholipase A2 beta isoform X4 [K16342; EC 3.1.1.4]
PLA2G4F (107510924): cytosolic phospholipase A2 zeta isoform X2 [K16342; EC 3.1.1.4]
PLA2G4D (107510925): cytosolic phospholipase A2 delta [K16342; EC 3.1.1.4]
107514503: cytosolic phospholipase A2 beta-like isoform X1 [K16342; EC 3.1.1.4]
PLA2G4A (107521615): cytosolic phospholipase A2 [K16342; EC 3.1.1.4]
RPS6KA4 (107497110): ribosomal protein S6 kinase alpha-4 isoform X1 [K16510; EC 2.7.11.1]
VEGFB (107497088): vascular endothelial growth factor B isoform X1 [K16858]
PGF (107504821): placenta growth factor isoform X1 [K16859]
NFATC3 (107520480): nuclear factor of activated T-cells, cytoplasmic 3 isoform X1 [K17333]
PDGFB (107502078): platelet-derived growth factor subunit B isoform X1 [K17386]
MAP3K21 (107520012): LOW QUALITY PROTEIN: mitogen-activated protein kinase kinase kinase MLK4 [K17534; EC 2.7.11.25]
DUSP3 (107508121): dual specificity protein phosphatase 3 [K17614; EC 3.1.3.16, 3.1.3.48]
PTPN5 (107520776): LOW QUALITY PROTEIN: tyrosine-protein phosphatase non-receptor type 5 [K18018; EC 3.1.3.48]
PTPN7 (107502999): LOW QUALITY PROTEIN: tyrosine-protein phosphatase non-receptor type 7 [K18019; EC 3.1.3.48]
FGF1 (107500865): fibroblast growth factor 1 isoform X1 [K18496]
FGF2 (107518501): fibroblast growth factor 2 [K18497]
DUSP9 (107504709): dual specificity protein phosphatase 9 [K18498; EC 3.1.3.16, 3.1.3.48]
PRKCB (107516091): protein kinase C beta type isoform X1 [K19662; EC 2.7.11.13]
PRKCG (107503061): protein kinase C gamma type isoform X2 [K19663; EC 2.7.11.13]
DUSP10 (107520846): dual specificity protein phosphatase 10 [K20216; EC 3.1.3.16, 3.1.3.48]
DUSP1 (107511030): dual specificity protein phosphatase 1 [K21278; EC 3.1.3.16, 3.1.3.48]
DUSP6 (107520910): dual specificity protein phosphatase 6 [K21946; EC 3.1.3.16, 3.1.3.48]
FGF23 (107513448): fibroblast growth factor 23 [K22428]
FGF21 (107498854): fibroblast growth factor 21 [K22429]
FGF19 (118603014): fibroblast growth factor 19 [K22603]
107510979: neurturin [K25414]
107511370: LOW QUALITY PROTEIN: neurturin-like [K25414]
ARTN (107499493): LOW QUALITY PROTEIN: artemin [K25415]
PSPN (107511106): persephin [K25416]
